One subsystem of 1578165.6 (emmamglass/ProbioticsAndWomensHealth), a genome-scale metabolic model of Mycobacteroides saopaulense: 13 reactions and 19 genes.
The model file names no subsystems; reactions are grouped by the subsystem or pathway that their identifiers have in BiGG, VMH, KEGG or MetaCyc, so a group may be only a fragment of its pathway.
Identifiers like msao:MYCSP_03645 are KEGG genes, often of other species, which seem to stand in for this genome's matching genes.

reaction | equation | compartment | EC | gene rule | PMID
Molybdenum Cofactor Biosynthesis Protein 1 | H2O + GTP → 8-amino-2,12,12-trihydroxy-4,4a,5a,6,9,10,11,11a,12,12a-decahydro-[1,3,2]dioxaphosphinino[4',5':5,6]pyrano[3,2-g]pteridine 2-oxide + PPi + H+ | cytosol | 4.1.99.18 | msao:MYCSP_03645 or pow:IJ21_14670 or tba:TERMP_00930 or mtuh:I917_06110 | -
Gtp 8,9-Hydrolase | H2O + GTP → Formamidopyrimidine nucleoside triphosphate + H+ | cytosol | 3.5.4.16 | msao:MYCSP_02255 or fnf:BSQ88_09570 | -
Formamidopyrimidine Nucleoside Triphosphate Amidohydrolase | H2O + Formamidopyrimidine nucleoside triphosphate ⇌ 2,5-Diaminopyrimidine nucleoside triphosphate + Formate + H+ | cytosol | 3.5.4.16 | msao:MYCSP_02255 or fnf:BSQ88_09570 | -
2,5-Diaminopyrimidine Nucleoside Triphosphate Mutase | 2,5-Diaminopyrimidine nucleoside triphosphate ⇌ 2,5-Diamino-6-(5'-triphosphoryl-3',4'-trihydroxy-2'-oxopentyl)- amino-4-oxopyrimidine | cytosol | 3.5.4.16 | msao:MYCSP_02255 or fnf:BSQ88_09570 | -
2-Amino-4-Hydroxy-6-(Erythro-1,2,3-Trihydroxypropyl) Dihydropteridine Triphosphate Hydrolase | 2,5-Diamino-6-(5'-triphosphoryl-3',4'-trihydroxy-2'-oxopentyl)- amino-4-oxopyrimidine → H2O + 7,8-Dihydroneopterin 3'-triphosphate | cytosol | 3.5.4.16 | msao:MYCSP_02255 or fnf:BSQ88_09570 | -
2-Amino-4-Hydroxy-6-(Erythro-1,2,3-Trihydroxypropyl) Dihydropteridine Triphosphate Phosphohydrolase (Alkaline Optimum) | 7,8-Dihydroneopterin 3'-triphosphate + 3 H2O → 3 Phosphate + 2 H+ + Dihydroneopterin | cytosol | 3.1.3.1 | bac:BamMC406_4384 or msao:MYCSP_17300 or msao:MYCSP_00410 or llm:llmg_1854 | -
Dihydroneopterin Aldolase | Dihydroneopterin ⇌ Glycolaldehyde + 6-hydroxymethyl dihydropterin | cytosol | 4.1.2.25 | msao:MYCSP_02265 | -
2-Amino-4-hydroxy-6-hydroxymethyl-7,8-dihydropteridine:4- | ABEE + 6-hydroxymethyl dihydropterin ⇌ H2O + Dihydropteroate | cytosol | 2.5.1.15 | msao:MYCSP_02260 or msao:MYCSP_05935 | -
7,8-dihydrofolate synthetase | ATP + L-Glutamate + Dihydropteroate → ADP + Phosphate + H+ + Dihydrofolate | cytosol | 6.3.2.12, 6.3.2.17 | msao:MYCSP_07255 | -
2-amino-4-hydroxy-6-hydroxymethyldihydropteridine diphosphokinase | ATP + 6-hydroxymethyl dihydropterin ⇌ AMP + 2 H+ + 2-Amino-4-hydroxy-6-hydroxymethyl-7-8-dihydropteridinediphosphate | cytosol | 2.7.6.3 | msao:MYCSP_02270 | -
(2-amino-4-hydroxy-7,8-dihydropteridin-6-yl)methyl-diphosphate:4-aminobenzoate 2-amino-4-hydroxydihydropteridine-6-methenyltransferase | ABEE + 2-Amino-4-hydroxy-6-hydroxymethyl-7-8-dihydropteridinediphosphate → Dihydropteroate + PPi | cytosol | 2.5.1.15 | msao:MYCSP_02260 or msao:MYCSP_05935 | -
Aminodeoxychorismate Synthase | L-Glutamine + Chorismate ⇌ ADC + L-Glutamate | cytosol | 2.6.1.85 | msao:MYCSP_00175 or msao:MYCSP_04850 or rha:RHA1_ro06665 | -
Aminodeoxychorismate Lyase | ADC → Pyruvate + H+ + ABEE | cytosol | 4.1.3.38 | msao:MYCSP_03205 | -

Genes: msao:MYCSP_03645, pow:IJ21_14670, tba:TERMP_00930, mtuh:I917_06110, msao:MYCSP_02265, msao:MYCSP_02260, msao:MYCSP_05935, bac:BamMC406_4384, msao:MYCSP_17300, msao:MYCSP_00410, llm:llmg_1854, msao:MYCSP_02255, fnf:BSQ88_09570, msao:MYCSP_00175, msao:MYCSP_04850, rha:RHA1_ro06665, msao:MYCSP_07255, msao:MYCSP_02270, msao:MYCSP_03205

Subsystem: Folate biosynthesis